One subsystem of EMBL GEMs Microtetraspora malaysiensis NBRC 100735, a genome-scale metabolic model of Microtetraspora malaysiensis NBRC 100735: 7 reactions and 10 genes.
The model file names no subsystems; reactions are grouped by the subsystem or pathway that their identifiers have in BiGG, VMH, KEGG or MetaCyc, so a group may be only a fragment of its pathway.

- FADH2 + O2 + 4-Hydroxyphenylacetate -> FAD + H2O + 3-4-Dihydroxyphenylacetate in the cytosol. 4 hydroxyphenylacetate 3 monooxygenase FADH2 (EC 1.14.14.9), encoded by WP_067134653.1 or WP_067139742.1.
- O2 + 3-4-Dihydroxyphenylacetate -> H+ + 2-Hydroxy-5-carboxymethylmuconate-Semialdehyde in the cytosol. 3 4 dihydroxyphenylacetate 2 3 dioxygenase (EC 1.13.11.15), encoded by WP_067135850.1.
- H2O + NAD+ + 2-Hydroxy-5-carboxymethylmuconate-Semialdehyde -> 2 H+ + NADH + 5-Carboxymethyl-2-hydroxymuconate in the cytosol. 4 carboxy 2 hydroxymuconate 6 semialdehyde dehydrogenase (EC 1.2.1.60), encoded by WP_067134864.1 or WP_067135853.1.
- H+ + NADH + O2 + 4-Hydroxyphenylacetate -> H2O + NAD+ + 3-4-Dihydroxyphenylacetate in the cytosol. 4 hydroxyphenylacetate 3 monooxygenase nadh (EC 1.14.14.9), encoded by WP_067134653.1 or WP_067139742.1 or WP_084258886.1.
- H+ + 5-Carboxy-2-oxohept-3-enedioate -> CO2 + 2-Hydroxyhepta-2-4-dienedioate in the cytosol. 5 carboxy 2 oxohept 3 enedioate decarboxylation, encoded by WP_067126124.1 or WP_067134503.1.
- H2O + 2-Hydroxyhepta-2-4-dienedioate -> 4-Hydroxy-2-ketopimelate in the cytosol. 2hh24dd hydratase, encoded by WP_067138168.1.
- 4-Hydroxy-2-ketopimelate -> Pyruvate + Succinic semialdehyde in the cytosol. 4h2kpi Lyase (EC 4.1.2.52), encoded by WP_084258627.1.

Subsystem: 4 hydroxyphenylacetate catabolism